Alanine, aspartate and glutamate metabolism - Chionomys nivalis (European snow vole)
KEGG pathway cnl00250
Organism: Chionomys nivalis (European snow vole) (Eukaryotes > Animals > Mammals > Rodents)
Projected from a reference pathway through KEGG orthologs, so not all of it need apply to this organism.
Only part of this genome's gene assignments is listed here.
Class: Metabolism > Amino acid metabolism

## GABA (gamma-Aminobutyrate) shunt (module M00027, complete in this genome)
1. L-Glutamate => 4-Aminobutanoate. L-Glutamate <=> 4-Aminobutanoate + CO2 (R00261, EC 4.1.1.15). Catalysed by glutamate decarboxylase: Gad1 (130864637), Gad2 (130886136).
2. 4-Aminobutanoate <=> Succinate semialdehyde. 4-Aminobutanoate + 2-Oxoglutarate <=> Succinate semialdehyde + L-Glutamate (R01648, EC 2.6.1.19). Catalysed by 4-aminobutyrate aminotransferase / (S)-3-amino-2-methylpropionate transaminase: Abat (130877946).
3. Succinate semialdehyde => Succinate. Succinate semialdehyde + NAD+ + H2O <=> Succinate + NADH + H+ (R00713, EC 1.2.1.24). Catalysed by succinate-semialdehyde dehydrogenase: Aldh5a1 (130885935).

## Further reactions
L-Glutamate <=> Ammonia + 2-Oxoglutarate. L-Glutamate + NAD+ + H2O <=> 2-Oxoglutarate + Ammonia + NADH + H+ (R00243, EC 1.4.1.3). Catalysed by glutamate dehydrogenase (NAD(P)+): Glud1 (130874386).
L-Glutamate <=> Ammonia + 2-Oxoglutarate. L-Glutamate + NADP+ + H2O <=> 2-Oxoglutarate + Ammonia + NADPH + H+ (R00248, EC 1.4.1.3). Catalysed by glutamate dehydrogenase (NAD(P)+): Glud1.
L-Glutamate => L-Glutamine. ATP + L-Glutamate + Ammonia <=> ADP + Orthophosphate + L-Glutamine (R00253, EC 6.3.1.2). Catalysed by glutamine synthetase: Glul (130874413).
L-Glutamine => Ammonia + L-Glutamate. L-Glutamine + H2O <=> L-Glutamate + Ammonia (R00256, EC 3.5.1.2, 6.3.5.5). Catalysed by glutaminase: Gls2 (130866231), Gls (130867069); carbamoyl-phosphate synthase / aspartate carbamoyltransferase / dihydroorotase: Cad (130872378).
Ammonia => Carbamoyl phosphate. 2 ATP + Ammonia + CO2 + H2O <=> 2 ADP + Orthophosphate + Carbamoyl phosphate (R00149, EC 6.3.4.16). Catalysed by carbamoyl-phosphate synthase (ammonia): Cps1 (130869375).
L-Glutamine => Carbamoyl phosphate. 2 ATP + L-Glutamine + HCO3- + H2O <=> 2 ADP + Orthophosphate + L-Glutamate + Carbamoyl phosphate (R00575, EC 6.3.5.5). Catalysed by carbamoyl-phosphate synthase / aspartate carbamoyltransferase / dihydroorotase: Cad.
2-Oxoglutaramate => 2-Oxoglutarate. 2-Oxoglutaramate + H2O <=> 2-Oxoglutarate + Ammonia (R00269, EC 3.5.1.3). Catalysed by omega-amidase: Nit2 (130870904).
L-Glutamine => D-Glucosamine 6-phosphate. L-Glutamine + D-Fructose 6-phosphate <=> L-Glutamate + D-Glucosamine 6-phosphate (R00768, EC 2.6.1.16). Catalysed by glutamine---fructose-6-phosphate transaminase (isomerizing): Gfpt1 (130875015), Gfpt2 (130877430).
L-Glutamine => 5-Phosphoribosylamine. 5-Phosphoribosylamine + Diphosphate + L-Glutamate <=> L-Glutamine + 5-Phospho-alpha-D-ribose 1-diphosphate + H2O (R01072, EC 2.4.2.14). Catalysed by amidophosphoribosyltransferase: Ppat (130876209), 130876210.
L-Alanine <=> Pyruvate. L-Alanine + 2-Oxoglutarate <=> Pyruvate + L-Glutamate (R00258, EC 2.6.1.2). Catalysed by alanine transaminase: Gpt2 (130863569), Gpt (130888645).
L-Alanine => Pyruvate. L-Alanine + Glyoxylate <=> Pyruvate + Glycine (R00369, EC 2.6.1.44). Catalysed by alanine-glyoxylate transaminase / (R)-3-amino-2-methylpropionate-pyruvate transaminase: Agxt2 (130887470); alanine-glyoxylate transaminase / serine-glyoxylate transaminase / serine-pyruvate transaminase: Agxt (130870230).
2-Oxosuccinamate => Oxaloacetate. 2-Oxosuccinamate + H2O <=> Oxaloacetate + Ammonia (R00348, EC 3.5.1.3). Catalysed by omega-amidase: Nit2.
L-Aspartate <=> Oxaloacetate. L-Aspartate + 2-Oxoglutarate <=> Oxaloacetate + L-Glutamate (R00355, EC 2.6.1.1). Catalysed by aspartate aminotransferase, cytoplasmic: Got1l1 (130863036), Got1 (130880066); aspartate aminotransferase, mitochondrial: Got2 (130863898), 130869710.
L-Aspartate => Oxaloacetate. L-Aspartate + H2O + Oxygen <=> Oxaloacetate + Ammonia + Hydrogen peroxide (R00357, EC 1.4.3.2). Catalysed by L-amino-acid oxidase: 130876999.
D-Aspartate => Oxaloacetate. D-Aspartate + H2O + Oxygen <=> Oxaloacetate + Ammonia + Hydrogen peroxide (R00359, EC 1.4.3.1). Catalysed by D-aspartate oxidase: Ddo (130870468).
L-Asparagine => L-Aspartate. L-Asparagine + H2O <=> L-Aspartate + Ammonia (R00485, EC 3.5.1.1). Catalysed by L-asparaginase / beta-aspartyl-peptidase: Asrgl1 (130880437).
L-Aspartate => N-Acetyl-L-aspartate. Acetyl-CoA + L-Aspartate <=> CoA + N-Acetyl-L-aspartate (R00487, EC 2.3.1.17). Catalysed by aspartate N-acetyltransferase: Aspnat (130875965).
N-Acetyl-L-aspartate => L-Aspartate. N-Acetyl-L-aspartate + H2O <=> Acetate + L-Aspartate (R00488, EC 3.5.1.15). Catalysed by aspartoacylase: Aspa (130877515).
L-Aspartate <=> L-Asparagine. ATP + L-Aspartate + L-Glutamine + H2O <=> AMP + Diphosphate + L-Asparagine + L-Glutamate (R00578, EC 6.3.5.4). Catalysed by asparagine synthase (glutamine-hydrolysing): Asns (130882140).
L-Aspartate => N6-(1,2-Dicarboxyethyl)-AMP. GTP + IMP + L-Aspartate <=> GDP + Orthophosphate + N6-(1,2-Dicarboxyethyl)-AMP (R01135, EC 6.3.4.4). Catalysed by adenylosuccinate synthase: Adss2 (130875038), Adss1 (130883114).
L-Aspartate => N-Carbamoyl-L-aspartate. Carbamoyl phosphate + L-Aspartate <=> Orthophosphate + N-Carbamoyl-L-aspartate (R01397, EC 2.1.3.2). Catalysed by carbamoyl-phosphate synthase / aspartate carbamoyltransferase / dihydroorotase: Cad.
L-Aspartate => N-(L-Arginino)succinate. ATP + L-Citrulline + L-Aspartate <=> AMP + Diphosphate + N-(L-Arginino)succinate (R01954, EC 6.3.4.5). Catalysed by argininosuccinate synthase: Ass1 (130864626).
N-(L-Arginino)succinate => Fumarate. N-(L-Arginino)succinate <=> Fumarate + L-Arginine (R01086, EC 4.3.2.1). Catalysed by argininosuccinate lyase: Asl (130872213).
N-Acetyl-L-aspartate => N-Acetylaspartylglutamate. ATP + N-Acetyl-L-aspartate + L-Glutamate <=> ADP + Orthophosphate + N-Acetylaspartylglutamate (R10678, EC 6.3.2.41, 6.3.2.42). Catalysed by N-acetylaspartylglutamate/N-acetylaspartylglutamylglutamate synthase: Rimkla (130883592).
N-Acetylaspartylglutamate => N-Acetylaspartylglutamylglutamate. ATP + N-Acetylaspartylglutamate + L-Glutamate <=> ADP + Orthophosphate + N-Acetylaspartylglutamylglutamate (R10693, EC 6.3.2.42). Catalysed by N-acetylaspartylglutamate/N-acetylaspartylglutamylglutamate synthase: Rimkla.

## Modules complete in this genome
GABA (gamma-Aminobutyrate) shunt (M00027)
